EMBL GEMs Aquimarina muelleri DSM 19832: Vitamins and Cofactor Biosynthesis
Organism: Aquimarina muelleri DSM 19832
6 reactions and 4 genes.
The model file names no subsystems; reactions are grouped by the subsystem or pathway that their identifiers have in BiGG, VMH, KEGG or MetaCyc, so a group may be only a fragment of its pathway.

reaction | equation | compartment | EC | gene rule | PMID
Acyl Carrier Protein Synthase | CoA + H2O -> 2 H+ + Pantetheine 4'-phosphate + Adenosine 3',5'-bisphosphate | cytosol | 3.6.1.- | WP_027413455.1 | -
Oxygen Independent coproporphyrinogen-III oxidase | 2 S-Adenosyl-L-methionine + Coproporphyrinogen III + 2 NADPH + 2 Ferredoxin (oxidized form 4:2) -> 2 CO2 + 2 5'-Deoxyadenosine + 2 H+ + 2 L-Methionine + 2 NADP+ + Protoporphyrinogen IX + 2 Ferredoxin (reduced form 4:2) | cytosol | - | WP_027412235.1 | -
Hydroxymethylpyrimidine kinase (CTP) | 4-Amino-5-hydroxymethyl-2-methylpyrimidine + CTP -> 4-Amino-2-methyl-5-phosphomethylpyrimidine + CDP + H+ | cytosol | - | WP_027412918.1 | -
Hydroxymethylpyrimidine kinase (UTP) | 4-Amino-5-hydroxymethyl-2-methylpyrimidine + UTP -> 4-Amino-2-methyl-5-phosphomethylpyrimidine + H+ + UDP | cytosol | - | WP_027412918.1 | -
Hydroxymethylpyrimidine kinase (GTP) | 4-Amino-5-hydroxymethyl-2-methylpyrimidine + GTP -> 4-Amino-2-methyl-5-phosphomethylpyrimidine + GDP + H+ | cytosol | - | WP_027412918.1 | -
Phosphopantothenate-cysteine ligase | D-4'-Phosphopantothenate + CTP + L-Cysteine -> N-((R)-4-Phosphopantothenoyl)-L-cysteine + CDP + H+ + Phosphate | cytosol | 6.3.2.5 | WP_027413032.1 | -

Genes: WP_027413455.1, WP_027412235.1, WP_027412918.1, WP_027413032.1